Butanoate metabolism - Calothrix sp. NIES-2098
KEGG pathway caln00650
Organism: Calothrix sp. NIES-2098 (Prokaryotes > Bacteria > Cyanobacteriota > Calothrix)
Derived from the reference map by orthology, which does not show that the pathway is active here.
Class: Metabolism > Carbohydrate metabolism

[GABA (gamma-Aminobutyrate) shunt (module M00027, partly present)]
1. L-Glutamate => 4-Aminobutanoate. Reaction R00261. No gene is listed for this step.
2. 4-Aminobutanoate <=> Succinate semialdehyde. 4-Aminobutanoate + 2-Oxoglutarate <=> Succinate semialdehyde + L-Glutamate (R01648, EC 2.6.1.19). Catalysed by 4-aminobutyrate aminotransferase: NIES2098_20090.
3. Succinate semialdehyde => Succinate. Succinate semialdehyde + NAD+ + H2O <=> Succinate + NADH + H+ (R00713, EC 1.2.1.16). Catalysed by succinate-semialdehyde dehydrogenase / glutarate-semialdehyde dehydrogenase: NIES2098_44770. Alternatively: Succinate semialdehyde + NADP+ + H2O <=> Succinate + NADPH + H+ (R00714, EC 1.2.1.16, 1.2.1.79). Catalysed by succinate-semialdehyde dehydrogenase / glutarate-semialdehyde dehydrogenase: NIES2098_44770.

[Further reactions]
Acetyl-CoA <=> Acetoacetyl-CoA. 2 Acetyl-CoA <=> CoA + Acetoacetyl-CoA (R00238, EC 2.3.1.9). Catalysed by acetyl-CoA C-acetyltransferase: NIES2098_16240.
Succinate <=> Fumarate. Quinone + Succinate <=> Hydroquinone + Fumarate (R02164, EC 1.3.5.1). Catalysed by succinate dehydrogenase flavoprotein subunit: NIES2098_68270; succinate dehydrogenase iron-sulfur subunit: NIES2098_59990; succinate dehydrogenase cytochrome b subunit: NIES2098_27080.
Pyruvate => (S)-2-Acetolactate. (S)-2-Acetolactate + CO2 <=> 2 Pyruvate (R00226, EC 2.2.1.6). Catalysed by acetolactate synthase I/II/III large subunit: NIES2098_29510, NIES2098_44760, NIES2098_66990; acetolactate synthase I/III small subunit: NIES2098_46670.
Pyruvate => Acetyl-CoA. 2 Reduced ferredoxin + Acetyl-CoA + CO2 + 2 H+ <=> 2 Oxidized ferredoxin + Pyruvate + CoA (R01196, EC 1.2.7.1). Catalysed by pyruvate-ferredoxin/flavodoxin oxidoreductase: nifJ (NIES2098_53350), NIES2098_67510.
(S)-3-Hydroxybutanoyl-CoA <=> Acetoacetyl-CoA. (S)-3-Hydroxybutanoyl-CoA + NAD+ <=> Acetoacetyl-CoA + NADH + H+ (R01975, EC 1.1.1.35). Catalysed by 3-hydroxyacyl-CoA dehydrogenase: NIES2098_50790.

[Compounds on the reference map, across all species]
Pyruvate; Acetyl-CoA; L-Glutamate; 2-Oxoglutarate; Succinate; Succinyl-CoA; Fumarate; Methanol; Butanoyl-CoA; Acetoacetate; Acetone; Succinate semialdehyde; Butanoic acid; Acetoacetyl-CoA; 4-Aminobutanoate; (S)-3-Hydroxy-3-methylglutaryl-CoA; (R)-Malate; Diacetyl; (R)-Acetoin; Crotonoyl-CoA; 4-Hydroxybutanoic acid; (R)-3-Hydroxybutanoate; (S)-3-Hydroxybutanoyl-CoA; Maleic acid; Butanal; (S)-Acetoin; Propan-2-ol; Vinylacetyl-CoA; Glutaconyl-1-CoA; Butanoylphosphate; 2-Hydroxyglutarate; (R,R)-Butane-2,3-diol; (S,S)-Butane-2,3-diol; 2-Hydroxyglutaryl-CoA; (R)-3-Hydroxybutanoyl-CoA; (R)-3-((R)-3-Hydroxybutanoyloxy)butanoate; (S)-2-Acetolactate; 1-Butanol; Poly-beta-hydroxybutyrate; 3-Butynoate; 3-Butyn-1-al; 3-Butyn-1-ol; 4-Hydroxybutyryl-CoA; Methyl acetate; meso-2,3-Butanediol; Propane; Butane

[Related pathways]
Glycolysis / Gluconeogenesis; Citrate cycle (TCA cycle); Alanine, aspartate and glutamate metabolism; Arginine and proline metabolism; Pyruvate metabolism; Vitamin B6 metabolism
